# Ribosome - Sphingobacterium oryzagri
KEGG pathway sop03010
Organism: Sphingobacterium oryzagri (Prokaryotes > Bacteria > Bacteroidota > Sphingobacterium)
The steps and any description are KEGG's general ones. This genome's genes are matched to them by orthology.
Only part of this genome's gene assignments is listed here.
Class: Genetic Information Processing > Translation

Genes:
- rplA (PQ465_17120): large subunit ribosomal protein L1 [K02863]
- rplJ (PQ465_17115): large subunit ribosomal protein L10 [K02864]
- rplK (PQ465_17125): large subunit ribosomal protein L11 [K02867]
- rplN (PQ465_02905): large subunit ribosomal protein L14 [K02874]
- rplO (PQ465_02950): large subunit ribosomal protein L15 [K02876]
- rplP (PQ465_02890): large subunit ribosomal protein L16 [K02878]
- rplQ (PQ465_02995): large subunit ribosomal protein L17 [K02879]
- rplR (PQ465_02935): large subunit ribosomal protein L18 [K02881]
- rplT (PQ465_06005): large subunit ribosomal protein L20 [K02887]
- rplU (PQ465_06445): large subunit ribosomal protein L21 [K02888]
- rplV (PQ465_02880): large subunit ribosomal protein L22 [K02890]
- rplW (PQ465_02865): large subunit ribosomal protein L23 [K02892]
- rplX (PQ465_02910): large subunit ribosomal protein L24 [K02895]
- PQ465_03940: 50S ribosomal protein L25/general stress protein Ctc [K02897]
- rpmA (PQ465_06450): large subunit ribosomal protein L27 [K02899]
- rpmB (PQ465_20835): large subunit ribosomal protein L28 [K02902]
- rpmC (PQ465_02895): large subunit ribosomal protein L29 [K02904]
- rplC (PQ465_02855): large subunit ribosomal protein L3 [K02906]
- rpmD (PQ465_02945): large subunit ribosomal protein L30 [K02907]
- rpmF (PQ465_17315): large subunit ribosomal protein L32 [K02911]
- rpmG (PQ465_20830): large subunit ribosomal protein L33 [K02913]
- rpmH (PQ465_16550): large subunit ribosomal protein L34 [K02914]
- rpmI (PQ465_06000): large subunit ribosomal protein L35 [K02916]
- ykgO (PQ465_02970): large subunit ribosomal protein L36 [K02919]
- rplE (PQ465_02915): large subunit ribosomal protein L5 [K02931]
- rplL (PQ465_17110): large subunit ribosomal protein L7/L12 [K02935]
- rplI (PQ465_09470): large subunit ribosomal protein L9 [K02939]
- rpsA (PQ465_16510): small subunit ribosomal protein S1 [K02945]
- rpsK (PQ465_02980): small subunit ribosomal protein S11 [K02948]
- rpsL (PQ465_05530): small subunit ribosomal protein S12 [K02950]
- rpsM (PQ465_02975): small subunit ribosomal protein S13 [K02952]
- rpsN (PQ465_02920): small subunit ribosomal protein S14 [K02954]
- rpsO (PQ465_18055): small subunit ribosomal protein S15 [K02956]
- rpsQ (PQ465_02900): small subunit ribosomal protein S17 [K02961]
- rpsR (PQ465_09475): small subunit ribosomal protein S18 [K02963]
- rpsS (PQ465_02875): small subunit ribosomal protein S19 [K02965]
- rpsB (PQ465_04055): small subunit ribosomal protein S2 [K02967]
- rpsU (PQ465_10085): small subunit ribosomal protein S21 [K02970]
- rpsC (PQ465_02885): small subunit ribosomal protein S3 [K02982]
- rpsD (PQ465_02985): small subunit ribosomal protein S4 [K02986]
- rpsE (PQ465_02940): small subunit ribosomal protein S5 [K02988]
- rpsF (PQ465_09480): small subunit ribosomal protein S6 [K02990]
- rpsG (PQ465_05525): small subunit ribosomal protein S7 [K02992]
- rpsH (PQ465_02925): small subunit ribosomal protein S8 [K02994]
- rpsI (PQ465_04060): small subunit ribosomal protein S9 [K02996]
